Chloroalkane and chloroalkene degradation - Terrilactibacillus sp. S3-3
KEGG pathway tei00625
Organism: Terrilactibacillus sp. S3-3 (Prokaryotes > Bacteria > Bacilli > Terrilactibacillus)
The steps and any description are KEGG's general ones. This genome's genes are matched to them by orthology.
Only part of this genome's gene assignments is listed here.
Class: Metabolism > Xenobiotics biodegradation and metabolism

Reactions
  Chloroacetaldehyde => Chloroacetic acid. Chloroacetaldehyde + NAD+ + H2O <=> Chloroacetic acid + NADH + H+ (R05286, EC 1.2.1.3). Catalysed by aldehyde dehydrogenase (NAD+): QS257_04110.
  trans-3-Chloro-2-propene-1-ol => trans-3-Chloroallyl aldehyde. trans-3-Chloro-2-propene-1-ol + NAD+ <=> trans-3-Chloroallyl aldehyde + NADH + H+ (R05233, EC 1.1.1.1). Catalysed by S-(hydroxymethyl)glutathione dehydrogenase / alcohol dehydrogenase: QS257_10850.
  trans-3-Chloroallyl aldehyde => trans-3-Chloroacrylic acid. trans-3-Chloroallyl aldehyde + H2O <=> trans-3-Chloroacrylic acid + 2 H+ (R05237, EC 1.2.1.3). Catalysed by aldehyde dehydrogenase (NAD+): QS257_04110.
  cis-3-Chloro-2-propene-1-ol => cis-3-Chloroallyl aldehyde. cis-3-Chloro-2-propene-1-ol + NAD+ <=> cis-3-Chloroallyl aldehyde + NADH + H+ (R05234, EC 1.1.1.1). Catalysed by S-(hydroxymethyl)glutathione dehydrogenase / alcohol dehydrogenase: QS257_10850.
  cis-3-Chloroallyl aldehyde => cis-3-Chloroacrylic acid. cis-3-Chloroallyl aldehyde + H2O <=> cis-3-Chloroacrylic acid + 2 H+ (R05238, EC 1.2.1.3). Catalysed by aldehyde dehydrogenase (NAD+): QS257_04110.
